Organism: Pisum sativum
Source: MapMan bin assignment (PLAZA 5.0)

Genes assigned to this bin (4):
Psat2g130280, Psat2g130320, Psat2g130760, Psat2g130840

MapMan bin: Solute transport > carrier-mediated transport > DMT superfamily > nucleobase cation transporter (UPS)
Identifier: 24.2.1.2
Parent bin: Solute transport > carrier-mediated transport > DMT superfamily
